# Pentose and glucuronate interconversions - Carica papaya (papaya)
KEGG pathway cpap00040
Organism: Carica papaya (papaya) (Eukaryotes > Plants > Eudicots > Papaya family)
The steps and any description are KEGG's general ones. This genome's genes are matched to them by orthology.
Class: Metabolism > Carbohydrate metabolism

## Pectin degradation (module M00081, complete in this genome)
1) Pectin => Pectate. Pectin + n H2O <=> n Methanol + Pectate (R02362, EC 3.1.1.11). Catalysed by pectinesterase: PMEPCRA (110806763), ATPMEPCRB (110808115), 110808164, 110808311, 110808373, 110808377, 110808384, 110810630, 110812032, 110812033, 110815072, 110815333, 110815404, 110816074, 110816231, 110817054, PE11 (110818178), PME2 (110818405), PME31 (110820172), QRT1 (110820734), 110823229, 110823231, 110823299, 110823408, 110825839, 110825840.
2) Pectate => Digalacturonate. Pectate + H2O <=> Digalacturonate + Pectate (R02360, EC 3.2.1.15). Catalysed by polygalacturonase: 110809302, 110809304, 110810210, 110811267, 110813488, 110813489, 110816579, 110817658, 110820259, 110821161, 110821165, 110821167, 110826218, 110826273, 110826274, 110826279, 110826281.
3) Digalacturonate => D-Galacturonate. Digalacturonate + H2O <=> 2 D-Galacturonate (R07413, EC 3.2.1.67). Catalysed by galacturan 1,4-alpha-galacturonidase: PGA4 (110808117), 110808686, 110808687, 110809879, 110813113, 110815026, 110815424, 110820745.

## UDP-GlcA biosynthesis, myo-inositol => GlcA => UDP-GlcA (module M00994, complete in this genome)
1) myo-Inositol => D-Glucuronate. myo-Inositol + Oxygen <=> D-Glucuronate + H2O (R01184, EC 1.13.99.1). Catalysed by inositol oxygenase: 110812437, 110825743.
2) D-Glucuronate <=> D-Glucuronate 1-phosphate. ATP + D-Glucuronate <=> ADP + D-Glucuronate 1-phosphate (R01476, EC 2.7.1.43). Catalysed by glucuronokinase: 110810228.
3) D-Glucuronate 1-phosphate <=> UDP-glucuronate. UTP + D-Glucuronate 1-phosphate <=> Diphosphate + UDP-glucuronate (R01381, EC 2.7.7.64). Catalysed by UDP-sugar pyrophosphorylase: USP (110813513).

## Further reactions
* UDP-glucose <=> UDP-glucuronate. UDP-glucose + H2O + 2 NAD+ <=> UDP-glucuronate + 2 NADH + 2 H+ (R00286, EC 1.1.1.22). Catalysed by UDPglucose 6-dehydrogenase: 110811129, 110820228, UGD1 (110823979).
* D-Glucuronate <=> L-Gulonate. L-Gulonate + NADP+ <=> D-Glucuronate + NADPH + H+ (R01481, EC 1.1.1.2). Catalysed by alcohol dehydrogenase (NADP+): 110810806, 110817140, 110817223, 110822869.
* Xylitol <=> D-Xylulose. Xylitol + NAD+ <=> D-Xylulose + NADH + H+ (R01896, EC 1.1.1.14). Catalysed by L-iditol 2-dehydrogenase: 110822966, 110822973.
* D-Xylulose <=> D-Xylulose 5-phosphate. ATP + D-Xylulose <=> ADP + D-Xylulose 5-phosphate (R01639, EC 2.7.1.17). Catalysed by xylulokinase: XK-2 (110807852).
* D-Glucose 1-phosphate => UDP-glucose. UTP + D-Glucose 1-phosphate <=> Diphosphate + UDP-glucose (R00289, EC 2.7.7.64, 2.7.7.9). Catalysed by UTP--glucose-1-phosphate uridylyltransferase: 110807265; UDP-sugar pyrophosphorylase: USP.
* D-Xylose <=> D-Xylulose (R01432, EC 5.3.1.5). Catalysed by xylose isomerase: 110811088, 110812717.
* Pectate => D-Galacturonate. Pectate + H2O <=> D-Galacturonate + Pectate (R01982, EC 3.2.1.15, 3.2.1.67). Catalysed by polygalacturonase: 110809302, 110809304, 110810210, 110811267, 110813488, 110813489, 110816579, 110817658, 110820259, 110821161, 110821165, 110821167, 110826218, 110826273, 110826274, 110826279, 110826281; galacturan 1,4-alpha-galacturonidase: PGA4, 110808686, 110808687, 110809879, 110813113, 110815026, 110815424, 110820745.
* Pectate => 4-(4-Deoxy-alpha-D-gluc-4-enuronosyl)-D-galacturonate. Pectate <=> 4-(4-Deoxy-alpha-D-gluc-4-enuronosyl)-D-galacturonate + Pectate (R02361, EC 4.2.2.2). Catalysed by pectate lyase: 110808054, 110811252, 110813995, 110814542, 110814973, 110816012, 110816124, 110817192, 110819499, 110819800, 110820202, 110820724, 110821787, 110822705, 110823044.
* D-Ribulose 5-phosphate <=> D-Xylulose 5-phosphate (R01529, EC 5.1.3.1). Catalysed by ribulose-phosphate 3-epimerase: 110807443, RPE (110810107).
* D-Ribulose <=> D-Ribulose 5-phosphate. ATP + D-Ribulose <=> ADP + D-Ribulose 5-phosphate (R01526, EC 2.7.1.47). Catalysed by D-ribulokinase: 110811049; D-ribulokinase: XK-1 (110808213).

## Modules complete in this genome
* Pectin degradation (M00081)
* UDP-GlcA biosynthesis, myo-inositol => GlcA => UDP-GlcA (M00994)
